One subsystem of AGORA2 Neisseria sicca VK64, a genome-scale metabolic model of Neisseria sicca VK64, version 2.01: 19 reactions and 24 genes.
Reactions are grouped by the subsystem they have in other AGORA2 strains.

1. aldehyde dehydrogenase (aminoacetaldehyde, nad[c]), EC 1.2.1.3
   Aminoacetaldehyde + H2O + NAD+ ⇌ Glycine + 2 H+ + NADH  (cytoplasm)
   Genes: HMPREF1051_RS03420 or HMPREF1051_RS05155

2. acetaldehyde dehydrogenase (acetylating), EC 1.2.1.10
   Acetaldehyde + CoA + NAD+ ⇌ Acetyl-CoA + H+ + NADH  (cytoplasm)
   Genes: HMPREF1051_RS06560

3. Acetyl-CoA:carbon-dioxide ligase (ADP-forming), EC 6.4.1.2
   Acetyl-CoA + Carboxybiotin-carboxyl-carrier protein → Holocarboxylase (biotin covalent bound to Lys residue of apoC) + Malonyl-CoA  (cytoplasm)
   Genes: HMPREF1051_RS05855 and HMPREF1051_RS03370

4. phosphotransacetylase, EC 2.3.1.8
   Acetyl-CoA + phosphate ⇌ Acetyl phosphate + CoA  (cytoplasm)
   Genes: HMPREF1051_RS07925

5. acetate kinase, EC 2.7.2.1
   Acetate + ATP ⇌ Acetyl phosphate + ADP  (cytoplasm)
   Genes: HMPREF1051_RS04470 or HMPREF1051_RS03445

6. 2-Oxogluterate synthase, EC 1.2.4.2, 1.8.1.4, 2.3.1.61
   CO2 + NADH + Succinyl-CoA → 2-Oxoglutarate + CoA + NAD+  (cytoplasm)
   Genes: HMPREF1051_RS07435 or HMPREF1051_RS07420 or HMPREF1051_RS07430

7. alcohol dehydrogenase (glycerol), EC 1.1.1.1
   D-Glyceraldehyde + H+ + NADH ⇌ Glycerol + NAD+  (cytoplasm)
   Genes: HMPREF1051_RS03530 or HMPREF1051_RS06560 or HMPREF1051_RS03425

8. Lactaldehyde Dehydrogenase, EC 1.2.1.22
   H2O + (S)-lactaldehyde + NAD+ → 2 H+ + L-lactate + NADH  (cytoplasm)
   Genes: HMPREF1051_RS04175

9. L-Lactate dehydrogenase, irreversible
   2 Ferricytochrome c + L-lactate → 2 Ferrocytochrome C + 2 H+ + Pyruvate  (cytoplasm)
   Genes: HMPREF1051_RS04225 or HMPREF1051_RS10220

10. D-Lactate Dehydrogenase, EC 1.1.1.28
   D-lactate + NAD+ ⇌ H+ + NADH + Pyruvate  (cytoplasm)
   Genes: HMPREF1051_RS02500

11. pyruvate formate lyase, EC 2.3.1.54
   CoA + Pyruvate → Acetyl-CoA + Formate  (cytoplasm)
   Genes: HMPREF1051_RS01400 or HMPREF1051_RS01395

12. L-Lactate dehydrogenase (ubiquinone), EC 1.1.2.3
   L-lactate + Ubiquinone-8 → Pyruvate + Ubiquinol-8  (cytoplasm)
   Genes: HMPREF1051_RS04225 or HMPREF1051_RS10220

13. L-Lactate dehydrogenase (menaquinone), EC 1.1.2.3
   L-lactate + Menaquinone 8 → Menaquinol 8 + Pyruvate  (cytoplasm)
   Genes: HMPREF1051_RS04225 or HMPREF1051_RS10220

14. Malic Enzyme (NADP), EC 1.1.1.40
   L-malate + NADP+ → CO2 + NADPH + Pyruvate  (cytoplasm)
   Genes: HMPREF1051_RS02955

15. phosphoenolpyruvate carboxylase, reversible, EC 4.1.1.31
   H+ + Oxaloacetate + phosphate ⇌ CO2 + H2O + Phosphoenolpyruvate  (cytoplasm)
   Genes: HMPREF1051_RS11385

16. D-Lactate dehydrogenase irreversible, EC 1.1.2.4, 1.1.2.5
   2 Ferricytochrome c + D-lactate → 2 Ferrocytochrome C + 2 H+ + Pyruvate  (cytoplasm)
   Genes: HMPREF1051_RS02500

17. Hydroxyacylglutathione Hydrolase, EC 3.1.2.6
   H2O + (R)-S-lactoylglutathionate(1-) → Reduced glutathione + H+ + D-lactate  (cytoplasm)
   Genes: HMPREF1051_RS10020

18. Lactoylglutathione Lyase, EC 4.4.1.5
   Reduced glutathione + methylglyoxal → (R)-S-lactoylglutathionate(1-)  (cytoplasm)
   Genes: HMPREF1051_RS11695 or HMPREF1051_RS09880

19. D-lactate dehydrogenase, EC 1.1.2.4
   D-lactate + Ubiquinone-8 → Pyruvate + Ubiquinol-8  (cytoplasm)
   Genes: HMPREF1051_RS02500

Genes: HMPREF1051_RS03420, HMPREF1051_RS05155, HMPREF1051_RS06560, HMPREF1051_RS05855, HMPREF1051_RS03370, HMPREF1051_RS04470, HMPREF1051_RS03445, HMPREF1051_RS07435, HMPREF1051_RS07420, HMPREF1051_RS07430, HMPREF1051_RS03530, HMPREF1051_RS03425, HMPREF1051_RS02500, HMPREF1051_RS10020, HMPREF1051_RS04175, HMPREF1051_RS11695, HMPREF1051_RS09880, HMPREF1051_RS04225, HMPREF1051_RS10220, HMPREF1051_RS02955, HMPREF1051_RS01400, HMPREF1051_RS01395, HMPREF1051_RS11385, HMPREF1051_RS07925

Subsystem: Pyruvate metabolism